MapMan bin: Cell cycle organisation > mitosis and meiosis > meiotic recombination > meiotic crossover > class I interference-sensitive crossover pathway > MSH4-MSH5 Holliday junction stabilizing heterodimer
Species: Punica granatum
Database: MapMan bin assignment (PLAZA 5.0)
Identifier: 13.3.5.5.1.2
Parent bin: Cell cycle organisation > mitosis and meiosis > meiotic recombination > meiotic crossover > class I interference-sensitive crossover pathway
Child terms with annotated genes: Cell cycle organisation > mitosis and meiosis > meiotic recombination > meiotic crossover > class I interference-sensitive crossover pathway > MSH4-MSH5 Holliday junction stabilizing heterodimer > component MSH4 (1); Cell cycle organisation > mitosis and meiosis > meiotic recombination > meiotic crossover > class I interference-sensitive crossover pathway > MSH4-MSH5 Holliday junction stabilizing heterodimer > component MSH5 (2)

Cell cycle organisation > mitosis and meiosis > meiotic recombination > meiotic crossover > class I interference-sensitive crossover pathway > MSH4-MSH5 Holliday junction stabilizing heterodimer > component MSH4 (1):
- PGR042G2104

Cell cycle organisation > mitosis and meiosis > meiotic recombination > meiotic crossover > class I interference-sensitive crossover pathway > MSH4-MSH5 Holliday junction stabilizing heterodimer > component MSH5 (2):
PGR083G0916, PGR083G2184
